Organism: Trichococcus shcherbakoviae subsp. psychrophilus. Proteins placed by automatic annotation (unreviewed entries).

Sub-pathway: adenosylcobalamin from cob(II)yrinate a,c-diamide
Step 2 of 7: corrinoid adenosyltransferase (EC 2.5.1.17). Genes: FHK04_03170 (A0A5C5EAQ7)
  2 cob(II)alamin + reduced [electron-transfer flavoprotein] + 2 ATP = 2 adenosylcob(III)alamin + 2 triphosphate + oxidized [electron-transfer flavoprotein] + 3 H(+) [RHEA:28671]
  2 cob(II)yrinate a,c diamide + reduced [electron-transfer flavoprotein] + 2 ATP = 2 adenosylcob(III)yrinate a,c-diamide + 2 triphosphate + oxidized [electron-transfer flavoprotein] + 3 H(+) [RHEA:11528]

Pathway: adenosylcobalamin biosynthesis (cofactor biosynthesis) in Trichococcus shcherbakoviae subsp. psychrophilus.
